A KEGG organism pathway
Organism: Xylella fastidiosa M12 (Prokaryotes > Bacteria > other Gammaproteobacteria > Xylella)
Derived from the reference map by orthology, which does not show that the pathway is active here.

Reaction sequence 1
(1) L-Glutamate => L-Glutamyl 5-phosphate. ATP + L-Glutamate <=> ADP + L-Glutamyl 5-phosphate (R00239, EC 2.7.2.11). Catalysed by glutamate 5-kinase: Xfasm12_0320.
(2) L-Glutamyl 5-phosphate => L-Glutamate 5-semialdehyde. L-Glutamate 5-semialdehyde + Orthophosphate + NADP+ <=> L-Glutamyl 5-phosphate + NADPH + H+ (R03313, EC 1.2.1.41). Catalysed by glutamate-5-semialdehyde dehydrogenase: Xfasm12_0321.
(3) L-Glutamate 5-semialdehyde <=> (S)-1-Pyrroline-5-carboxylate. L-Glutamate 5-semialdehyde <=> (S)-1-Pyrroline-5-carboxylate + H2O (R03314). Non-enzymatic.
(4) (S)-1-Pyrroline-5-carboxylate <=> L-Proline. L-Proline + NADP+ <=> (S)-1-Pyrroline-5-carboxylate + NADPH + H+ (R01251, EC 1.5.1.2). Catalysed by pyrroline-5-carboxylate reductase: Xfasm12_2260.

Reaction sequence 2 (genes listed for only part of it)
(1) L-Arginine => Agmatine. L-Arginine <=> Agmatine + CO2 (R00566, EC 4.1.1.19). Catalysed by arginine decarboxylase: Xfasm12_0121.
(2) Agmatine => Putrescine. Reaction R01157. No gene is listed for this step.
(3) New starting compound: S-Adenosyl-L-methionine => S-Adenosylmethioninamine. S-Adenosyl-L-methionine + H+ <=> S-Adenosylmethioninamine + CO2 (R00178, EC 4.1.1.50). Catalysed by S-adenosylmethionine decarboxylase: Xfasm12_0878.
(4) S-Adenosylmethioninamine + Putrescine => Spermidine. S-Adenosylmethioninamine + Putrescine <=> 5'-Methylthioadenosine + Spermidine (R01920, EC 2.5.1.16). Catalysed by spermidine synthase: Xfasm12_0120.

Further reactions
  (S)-1-Pyrroline-5-carboxylate <=> L-Proline. L-Proline + NAD+ <=> (S)-1-Pyrroline-5-carboxylate + NADH + H+ (R01248, EC 1.5.1.2). Catalysed by pyrroline-5-carboxylate reductase: Xfasm12_2260.
  L-Arginine => L-Ornithine. L-Arginine + H2O <=> L-Ornithine + Urea (R00551, EC 3.5.3.1). Catalysed by arginase: Xfasm12_0585.
  N-Carbamoylputrescine => Putrescine. N-Carbamoylputrescine + H2O <=> Putrescine + CO2 + Ammonia (R01152, EC 3.5.1.53). Catalysed by N-carbamoylputrescine amidase: Xfasm12_1602.
  L-1-Pyrroline-3-hydroxy-5-carboxylate => Hydroxyproline. Hydroxyproline + NAD+ <=> L-1-Pyrroline-3-hydroxy-5-carboxylate + NADH + H+ (R03291, EC 1.5.1.2). Catalysed by pyrroline-5-carboxylate reductase: Xfasm12_2260.
  L-1-Pyrroline-3-hydroxy-5-carboxylate => Hydroxyproline. Hydroxyproline + NADP+ <=> L-1-Pyrroline-3-hydroxy-5-carboxylate + NADPH + H+ (R03293, EC 1.5.1.2). Catalysed by pyrroline-5-carboxylate reductase: Xfasm12_2260.
  Peptide => L-Proline. Peptide + H2O <=> L-Proline + Peptide (R00135, EC 3.4.11.5). Catalysed by proline iminopeptidase: Xfasm12_0850.

Compounds on the reference map, across all species
Peptide; S-Adenosyl-L-methionine; Pyruvate; L-Glutamate; Glyoxylate; L-Arginine; L-Ornithine; Urea; Putrescine; L-Proline; Agmatine; Sarcosine; p-Coumaroyl-CoA; Creatine; Spermidine; 4-Aminobutanoate; Feruloyl-CoA; 5-Aminopentanoate; N-Carbamoylputrescine; L-Aspartate 4-semialdehyde; Nitric oxide; 4-Aminobutyraldehyde; Guanidinoacetate; Spermine; D-Proline; Creatinine; Homocarnosine; 1,3-Diaminopropane; 4-Guanidinobutanoate; N-Carbamoylsarcosine; 5-Amino-2-oxopentanoic acid; S-Adenosylmethioninamine; Hydroxyproline; L-Glutamate 5-semialdehyde; N-Acetyl-L-glutamate 5-semialdehyde; Nopaline; Phosphocreatine; N-Methylhydantoin; 4-Guanidinobutanal; N-Acetylputrescine; 4-Acetamidobutanoate; 4-Guanidinobutanamide; Phosphoguanidinoacetate; L-Glutamyl 5-phosphate; N2-Succinyl-L-arginine; Norspermidine; N2-Succinyl-L-ornithine; 1-Pyrroline-2-carboxylate; 5-Guanidino-2-oxopentanoate; (S)-1-Pyrroline-5-carboxylate; Octopine; L-1-Pyrroline-3-hydroxy-5-carboxylate; trans-3-Hydroxy-L-proline; N-Succinyl-L-glutamate; N-Succinyl-L-glutamate 5-semialdehyde; N(omega)-Hydroxyarginine; N4-Acetylaminobutanal; L-4-Hydroxyglutamate semialdehyde; L-Arginine phosphate; (4R)-4-Hydroxy-2-oxoglutarate; L-erythro-4-Hydroxyglutamate; Feruloylputrescine; gamma-L-Glutamylputrescine; gamma-Glutamyl-gamma-aminobutyraldehyde; 4-(L-gamma-Glutamylamino)butanoate; Carboxyspermidine; Carboxynorspermidine; p-Coumaroylputrescine; cis-3-Hydroxy-L-proline; N1-(3-Aminopropyl)agmatine; N1-[(S)-3-amino-3-carboxypropyl]agmatine

The pathway described above: Arginine and proline metabolism - Xylella fastidiosa M12
KEGG pathway xfm00330
Class: Metabolism > Amino acid metabolism

Modules complete in this genome
  Proline biosynthesis, glutamate => proline (M00015)

Related pathways
  Citrate cycle (TCA cycle); Arginine biosynthesis; Alanine, aspartate and glutamate metabolism; Glycine, serine and threonine metabolism; Cysteine and methionine metabolism; Lysine degradation; beta-Alanine metabolism; D-Amino acid metabolism; Glutathione metabolism; Glyoxylate and dicarboxylate metabolism; Butanoate metabolism; Pantothenate and CoA biosynthesis
